A KEGG organism pathway
Organism: Malaciobacter molluscorum (Prokaryotes > Bacteria > Campylobacterota > Malaciobacter)
Derived from the reference map by orthology, which does not show that the pathway is active here.

Reactions:
UDP-glucose <=> UDP-glucuronate. UDP-glucose + H2O + 2 NAD+ <=> UDP-glucuronate + 2 NADH + 2 H+ (R00286, EC 1.1.1.22). Catalysed by UDPglucose 6-dehydrogenase: AMOL_0778.
D-Glucose 1-phosphate => UDP-glucose. UTP + D-Glucose 1-phosphate <=> Diphosphate + UDP-glucose (R00289, EC 2.7.7.9). Catalysed by UTP--glucose-1-phosphate uridylyltransferase: galU (AMOL_0765).
D-Ribulose 5-phosphate <=> D-Xylulose 5-phosphate (R01529, EC 5.1.3.1). Catalysed by ribulose-phosphate 3-epimerase: rpe (AMOL_1873).
D-Ribulose 1-phosphate <=> Glycerone phosphate + Glycolaldehyde (R12696, EC 4.1.2.17). Catalysed by L-fuculose-phosphate aldolase: AMOL_1606.

This pathway is Pentose and glucuronate interconversions - Malaciobacter molluscorum.
KEGG pathway amol00040
Class: Metabolism > Carbohydrate metabolism
